Enterobacter hormaechei AR432
=============================

Carbohydrate-active enzymes of this genome, by CAZy family (locus or protein name [GenBank protein]).
Taxonomy ID: 158836
Lineage: cellular organisms; Bacteria; Pseudomonadati; Pseudomonadota; Gammaproteobacteria; Enterobacterales; Enterobacteriaceae; Enterobacter; Enterobacter cloacae complex
Glycoside Hydrolases (GH) in 75 proteins; GlycosylTransferases (GT) in 43 proteins; Polysaccharide Lyases (PL) in 1 proteins; Carbohydrate Esterases (CE) in 5 proteins; Auxiliary Activitys (AA) in 1 proteins; Carbohydrate-Binding Modules (CBM) in 14 proteins

GH1
  CSC19_3116 [AWF30232.1]
  CSC19_4562 [AWF32566.1]
  CSC19_2086 (BglA) [AWF33038.1]
  CSC19_1663 [AWF29357.1]
  CSC19_2024 (fragment) [AWF28818.1]
  CSC19_1920 [AWF31532.1]
GH2
  CSC19_3514 [AWF32275.1]
  CSC19_1631 (EbgA) [AWF31162.1]
  CSC19_3531 [AWF29335.1]
  CSC19_2227 [AWF30105.1]
  CSC19_4207 [AWF29697.1]
GH3
  CSC19_1403 (BglX) [AWF29752.1]
  CSC19_0178 (NagZ) [AWF32557.1]
  CSC19_0306 [AWF32110.1]
GH4
  CSC19_0267 (ChbF) [AWF30530.1]
  CSC19_4159 [AWF28987.1]
  CSC19_3086 (AglB) [AWF33161.1]
  CSC19_1705 [AWF30738.1]
GH5
  CSC19_3735 [AWF31410.1]
GH8
  CSC19_2830 (BcsZ) [AWF30059.1]
GH13
  CSC19_3679 (TreC) [AWF28790.1]
  CSC19_2055 [AWF33028.1]
  CSC19_2862 (MalS) [AWF31751.1]
  CSC19_0869 [AWF30692.1]
  CSC19_1225 [AWF29367.1]
  CSC19_0734 (TreY) [AWF29966.1]
GH18
  CSC19_0233 [AWF29878.1]
GH18+CBM5+CBM5
  CSC19_4638 (ChiA) [AWF33164.1]
GH19
  CSC19_1132 [AWF31449.1]
  CSC19_1758 [AWF32434.1]
GH19+CBM73
  CSC19_4640 (fragment) [AWF33070.1]
GH20
  CSC19_3684 [AWF30973.1]
GH23
  CSC19_3832 (SlT) [AWF30151.1]
  CSC19_2151 [AWF30761.1]
  CSC19_1020 [AWF32846.1]
  CSC19_4639 [AWF31194.1]
  CSC19_1735 [AWF32378.1]
GH23+CBM50+CBM50
  CSC19_4049 (MltD) (fragment) [AWF29691.1]
GH24
  CSC19_2817 (fragment) [AWF32600.1]
GH28
  CSC19_0691 (fragment) [AWF32646.1]
GH31
  CSC19_4567 [AWF32970.1]
  CSC19_3172 [AWF32591.1]
  CSC19_3000 [AWF31283.1]
  CSC19_0222 [AWF31063.1]
GH32
  CSC19_0752 (ScrB) [AWF31182.1]
GH36
  CSC19_2429 [AWF30353.1]
  CSC19_2972 (RafA) [AWF30935.1]
GH37
  CSC19_2814 (TreF) [AWF32539.1]
  CSC19_1017 [AWF32796.1]
GH38
  CSC19_4461 (MngB) (fragment) [AWF31345.1]
  CSC19_3675 [AWF30478.1]
GH43
  CSC19_3942 [AWF33121.1]
GH43+CBM91
  CSC19_3698 (XynB) [AWF30814.1]
GH63
  CSC19_1635 [AWF30819.1]
GH65
  CSC19_0862 [AWF30531.1]
GH73
  CSC19_2861 [AWF28757.1]
  CSC19_0151 (FlgJ) [AWF31520.1]
GH77
  CSC19_2686 (MalQ) [AWF30794.1]
GH88
  CSC19_2257 [AWF30962.1]
GH102
  CSC19_1998 (MltA) [AWF30104.1]
GH103
  CSC19_1904 (MltB) [AWF29262.1]
GH105
  CSC19_1157 [AWF29933.1]
GH108
  CSC19_0513 [AWF30607.1]
GH127
  CSC19_2876 [AWF32330.1]
GH154
  CSC19_2259 [AWF29084.1]
GH186
  CSC19_0120 (MdoG) [AWF32757.1]
  CSC19_0639 (MdoD) [AWF31297.1]
GHnc
  CSC19_3487 [AWF28864.1]
  CSC19_0168 [AWF30717.1]
GT1
  CSC19_4557 [AWF32291.1]
  CSC19_1320 [AWF32178.1]
GT2
  CSC19_2832 (BcsA) [AWF29320.1]
  CSC19_1337 (WcaE) [AWF29931.1]
  CSC19_0121 (MdoH) [AWF29951.1]
  CSC19_3215 [AWF31154.1]
  CSC19_3221 [AWF32879.1]
  CSC19_3230 [AWF30041.1]
  CSC19_2175 (PgaC) [AWF30049.1]
  CSC19_2754 [AWF30424.1]
  CSC19_2769 (ArnC) [AWF31796.1]
  CSC19_1341 (WcaA) [AWF29655.1]
  CSC19_3213 [AWF30713.1]
GT4
  CSC19_1326 (WcaL) [AWF29869.1]
  CSC19_3216 [AWF30555.1]
  CSC19_1332 (WcaI) [AWF31558.1]
  CSC19_1322 (fragment) [AWF31909.1]
  CSC19_3217 [AWF32382.1]
  CSC19_3229 (fragment) [AWF32163.1]
GT5
  CSC19_2694 (GlgA) (fragment) [AWF28764.1]
GT9
  CSC19_3224 (RfaF) [AWF31677.1]
  CSC19_3218 [AWF31301.1]
  CSC19_3223 (RfaC) [AWF33024.1]
GT17
  CSC19_0474 [AWF30048.1]
GT19
  CSC19_4019 (LpxB) [AWF32250.1]
GT20
  CSC19_1181 (OtsA) [AWF29223.1]
GT26
  CSC19_3254 [AWF29038.1]
GT28
  CSC19_3921 (MurG) [AWF30165.1]
GT30
  CSC19_3214 (WaaA) [AWF32268.1]
GT35
  CSC19_2693 (GlgP) [AWF29766.1]
  CSC19_2687 (MalP) [AWF31204.1]
GT51
  CSC19_3983 (MrcB) [AWF32316.1]
  CSC19_1702 (PbpC) [AWF31412.1]
  CSC19_2493 (MtgA) [AWF29266.1]
  CSC19_2667 (MrcA) [AWF29138.1]
GT56
  CSC19_3252 [AWF30974.1]
GT83
  CSC19_2766 (ArnT) [AWF30164.1]
GT119
  CSC19_3920 (FtsW) [AWF31938.1]
  CSC19_4391 (MrdB) [AWF33000.1]
GT120
  CSC19_3253 [AWF30941.1]
GT121
  CSC19_3220 [AWF31745.1]
GTnc
  CSC19_1125 [AWF29577.1]
  CSC19_1339 (WcaC) [AWF28867.1]
PL22
  CSC19_2040 (OgL) [AWF29457.1]
CE4+GH153
  CSC19_2174 (PgaB) [AWF31760.1]
CE8
  CSC19_4495 [AWF30546.1]
CE9
  CSC19_4421 [AWF29312.1]
  CSC19_2424 [AWF32088.1]
CE11
  CSC19_3927 (LpxC) [AWF32764.1]
AA10+CBM73
  CSC19_3685 (GbpA) [AWF30426.1]
CBM34+GH13
  CSC19_4133 [AWF30657.1]
CBM48+GH13
  CSC19_2696 [AWF31990.1]
  CSC19_0735 (TreZ) [AWF30397.1]
  CSC19_0733 [AWF32629.1]
CBM50
  CSC19_2071 [AWF31246.1]
  CSC19_2256 [AWF32337.1]
  CSC19_1947 [AWF31652.1]
  CSC19_1087 [AWF29029.1]
CBMnc+GH13
  CSC19_2697 (GlgB) [AWF31021.1]